Organism: Brassica oleracea
Source: MapMan bin assignment (PLAZA 5.0)

Genes assigned to this bin (4):
BolC8t52267H, BolC8t52256H, BolC8t49180H, BolC5t29802H

MapMan bin: Protein modification > phosphorylation > CAMK protein kinase superfamily > protein kinase (PEPRK)
Identifier: 18.4.5.6
Parent bin: Protein modification > phosphorylation > CAMK protein kinase superfamily
